EMBL GEMs Pelagicola litorisediminis CECT 8287, a genome-scale metabolic model of Pelagicola litorisediminis CECT 8287: subsystems with one or two reactions
The model file names no subsystems; reactions are grouped by the subsystem or pathway that their identifiers have in BiGG, VMH, KEGG or MetaCyc, so a group may be only a fragment of its pathway.

Ubiquinone and other terpenoid-quinone biosynthesis
- 2-Oxoglutarate + H+ + Isochorismate → 2-Succinyl-6-hydroxy-2,4-cyclohexadiene-1-carboxylate + CO2 + Pyruvate in the cytosol. 2 succinyl 6 hydroxy 2 4 cyclohexadiene 1 carboxylate synthase (EC 2.2.1.9, 2.5.1.64, 4.1.1.71), no gene assigned.

Aromatic Acid Breakdown
- H+ [periplasm] + 3 Hydroxyphenylacetic acid [periplasm] → H+ [cytosol] + 3 Hydroxyphenylacetic acid [cytosol]. HPA permease, encoded by WP_085893316.1.
- H+ + NADH + O2 + 3 Hydroxyphenylacetic acid → H2O + NAD+ + 3-4-Dihydroxyphenylacetate in the cytosol. HPA monooxygenase (EC 1.14.14.9), encoded by WP_085891529.1 and WP_085891933.1.

Benzoate degradation
- CoA + 3-Oxoadipyl-CoA → Acetyl-CoA + Succinyl-CoA in the cytosol. 3-oxoadipyl-CoA thiolase (EC 2.3.1.174), encoded by WP_085891107.1 or WP_085891202.1.

Urea cycle and metabolism of amino groups
- 4-Aminobutanal + H2O + NADP+ → 4-Aminobutanoate + 2 H+ + NADPH in the cytosol. 4-Aminobutyraldehyde:NAD+ oxidoreductase (EC 1.2.1.3), encoded by WP_085893927.1.

Butanoate metabolism
- 4-Hydroxybutanoyl-CoA → H2O + Vinylacetyl-CoA in the cytosol. 4-hydroxybutanoyl-CoA dehydratase, encoded by WP_085891933.1.
- CO2 + H2O ⇌ H+ + Bicarbonate in the cytosol. HCO3 equilibration reaction (EC 4.2.1.1), encoded by WP_085892656.1 (can also be spontaneous).

Propanoate metabolism
- ATP + CoA + Propionate (n-C3:0) → AMP + Propanoyl-CoA + Diphosphate in the cytosol. Acetyl-CoA synthase (propionate) (EC 6.2.1.17), encoded by WP_085891709.1 or WP_085892147.1.
- CoA + NAD+ + (S)-Methylmalonate semialdehyde → CO2 + NADH + Propanoyl-CoA in the cytosol. (S)-Methylmalonate semialdehyde:NAD+ oxidoreductase (CoA-propanoylating) (EC 1.2.1.27), no gene assigned.

Nucleotides
- DAMP + DATP ⇌ 2 DADP in the cytosol. Adenylate kinase (d form), encoded by WP_085892906.1 or WP_085893119.1.
- ATP + H+ + Sulfate → Adenosine 5'-phosphosulfate + Diphosphate in the cytosol. Sulfate adenylyltransferase (EC 2.7.7.4), encoded by WP_085893829.1.

Purine metabolism (De novo)
- 5-amino-1-(5-phospho-D-ribosyl)imidazole + ATP + CO2 + H2O → 5-amino-1-(5-phospho-D-ribosyl)imidazole-4-carboxylate + ADP + 2 H+ + Phosphate in the cytosol. Phosphoribosylaminoimidazole carboxylase  ATP dependent, encoded by WP_085893838.1 and WP_085893839.1.

Amino Acid Metabolism
- L-Alanine + H2O + NAD+ → H+ + NADH + Ammonium + Pyruvate in the cytosol. L-alanine dehydrogenase (EC 1.4.1.1), encoded by WP_085893294.1.
- N2-Acetyl-L-ornithine + L-Glutamate ⇌ N-Acetyl-L-glutamate + Ornithine in the cytosol. Ornithine transacetylase (EC 2.3.1.35), encoded by WP_085890885.1 or WP_085892378.1.

Stickland Reaction
- 2-Oxoglutarate + D-Alanine ⇌ D-Glutamate + Pyruvate in the cytosol. D-alanine transaminase (EC 2.6.1.21), encoded by WP_085893284.1.

Glycerolipid metabolism
- D-Glyceraldehyde + H+ + NADPH → Glycerol + NADP+ in the cytosol. Alcohol dehydrogenase  glycerol  NADP (EC 1.1.1.72), encoded by WP_085891515.1.
- D-Glyceraldehyde + H2O + NAD+ → (R)-Glycerate + 2 H+ + NADH in the cytosol. D-Glyceraldehyde dehydrogenase (EC 1.2.1.3), encoded by WP_085891092.1 or WP_085893927.1.

Redox Metabolism
- Hydrogen peroxide + Methanol → Formaldehyde + 2 H2O in the cytosol. Peroxidase (multiple substrates) (EC 1.11.1.7), encoded by WP_085892820.1.
- Formaldehyde + H2O + NAD+ → Formate + 2 H+ + NADH in the cytosol. Aldehyde dehydrogenase  formaldehyde  NAD (EC 1.2.1.46), encoded by WP_085891092.1 or WP_085891774.1.

beta-Alanine metabolism
- Beta-Alanine + Pyruvate ⇌ L-Alanine + Malonate semialdehyde in the cytosol. B alanine pyruvate aminotransferase (EC 2.6.1.18), no gene assigned.

Alternate Carbon and Nitrogen source, Amines and Polyamines Metabolism
- Betaine aldehyde + H2O + NADP+ → Glycine betaine + 2 H+ + NADPH in the cytosol. Betaine-aldehyde dehydrogenase (EC 1.2.1.8), encoded by WP_085893107.1.
- H2O + Choline sulfate → Choline + H+ + Sulfate in the cytosol. CHOLINE-SULFATASE-RXN (EC 3.1.6.6), encoded by WP_085893764.1.

Glycerolipid Synthesis
- H2O + CDP-Diacylglycerol Hp specific → CMP + 2 H+ + Phosphatidic acid Hp specific in the cytosol. CDAPPA HP (EC 3.6.1.26), no gene assigned.
- CTP + H+ + Phosphatidic acid Hp specific ⇌ Diphosphate + CDP-Diacylglycerol Hp specific in the cytosol. DASYN HP (EC 2.7.7.41), encoded by WP_085890585.1.

Other function
- Choline + FAD → Betaine aldehyde + FADH2 in the cytosol. Choline dehydrogenase  FAD dependent (EC 1.1.99.1), encoded by WP_085891584.1.

cyanophycin metabolism
- 2 H2O + Cyanophycin (multi-Larginyl-poli [L--aspartic acid]) polimer (n+2) → L-Arginine + L-Aspartate + Cyanophycin (multi-Larginyl-poli [L--aspartic acid]) polimer (n) in the cytosol. Cyanophycinase, encoded by WP_085893208.1.
- L-Arginine + L-Aspartate + 2 ATP + Cyanophycin (multi-Larginyl-poli [L--aspartic acid]) polimer (n) → 2 ADP + 2 H+ + 2 Phosphate + Cyanophycin (multi-Larginyl-poli [L--aspartic acid]) polimer (n+2) in the cytosol. Cyanophycin sinthetase, encoded by WP_085893207.1.

Secondary transporters
- 2-Dehydro-3-deoxy-D-gluconate [extracellular space] + H+ [extracellular space] ⇌ 2-Dehydro-3-deoxy-D-gluconate [cytosol] + H+ [cytosol]. 2-dehydro-3-deoxy-D-gluconate transport via proton symport, reversible, no gene assigned.

Folate biosynthesis
- Dihydroneopterin → Glycolaldehyde + 2 Amino 4 hydroxy 6 hydroxymethyl 7 8 dihydropteridine in the cytosol. Dihydroneopterin aldolase, no gene assigned.
- 4-Aminobenzoate + 2 Amino 4 hydroxy 6 hydroxymethyl 7 8 dihydropteridine → Dihydropteroate + H2O in the cytosol. Dihydropteroate synthase, encoded by WP_085891823.1.

Fructose and mannose metabolism
- D-Fructose 1-phosphate ⇌ Dihydroxyacetone phosphate + D-Glyceraldehyde in the cytosol. D Fructose 1 phosphate D glyceraldehyde 3 phosphate lyase (EC 4.1.2.13), no gene assigned.
- GTP + H+ + D-Mannose 1-phosphate → GDP-D-mannose + Diphosphate in the cytosol. Mannose 1 phosphate guanylyltransferase (EC 2.7.7.13), encoded by WP_085892437.1.

Methane metabolism
- Formate + NAD+ → CO2 + NADH in the cytosol. Formate dehydrogenase (EC 1.2.1.2), encoded by (WP_085891135.1 and WP_085891385.1) or (WP_085891135.1 and WP_085893240.1).

Wood Ljungadhl Pathway
- CO2 + H+ + Ferredoxin (reduced form 4:2) → Formate + Ferredoxin (oxidized form 4:2) in the cytosol. Formate Dehydrogenase(Ferredoxin dependent), encoded by WP_085890546.1 or WP_085891385.1.

Putative Transporters
- D-Galactarate [extracellular space] + H+ [extracellular space] ⇌ D-Galactarate [cytosol] + H+ [cytosol]. D-galactarte transport via proton symport, reversible, no gene assigned.

One carbon pool by folate
- 5,6,7,8-Tetrahydrofolate + S Aminomethyldihydrolipoylprotein → 5,10-Methylenetetrahydrofolate + Ammonium + Dihydrolipolprotein in the cytosol. Glycine cleavage complex (EC 2.1.2.10), encoded by WP_085891117.1 or WP_085891555.1.

Membrane Metabolism
- 5 L Glutamyl L alanine → L-Alanine + 5-Oxoproline in the cytosol. GGLUCT2, no gene assigned.

Galactose metabolism
- H2O + Tryptophanyl-beta-D-glucuronide → D-Glucuronate + H+ + L-Tryptophan in the cytosol. Beta-glucuronidase (tryptophanyl), no gene assigned.
- L-Tryptophan + UDP-D-glucuronate ⇌ UDP + Tryptophanyl-beta-D-glucuronide in the cytosol. Glucuronosyltransferase (tryptophanyl), no gene assigned.

Glyoxylate Metabolism
- Glyoxylate + H+ + NADH → Glycolate + NAD+ in the cytosol. Glycolate dehydrogenase (NAD) (EC 1.1.1.79), encoded by WP_085890458.1 or WP_085891336.1 or WP_085893303.1 or WP_085893808.1.
- Glyoxylate + H+ + NADPH → Glycolate + NADP+ in the cytosol. Glycolate dehydrogenase (NADP) (EC 1.1.1.79), encoded by WP_085890458.1 or WP_085891336.1 or WP_085893808.1.

Calvin cycle/Pentose phosphate pathway
- (R)-S-Lactoylglutathione ⇌ Reduced glutathione + Methylglyoxal in the cytosol. Glyoxalase I; Ni-dependent (EC 4.4.1.5), encoded by WP_085890990.1.

Purine metabolism
- Guanosine + H2O → Guanine + D-Ribose in the cytosol. Gnnuc (EC 3.2.2.8), encoded by WP_085890557.1.

Glutathione metabolism
- 2 Reduced glutathione + Hydrogen peroxide → Oxidized glutathione + 2 H2O in the cytosol. Glutathione peridoxase (EC 1.11.1.9), encoded by WP_085891021.1.
- ATP + 2 H2O + 5-Oxoproline → ADP + L-Glutamate + H+ + Phosphate in the cytosol. 5-Oxoproline amidohydrolase (ATP-hydrolysing) (ir) (EC 3.5.2.9), encoded by WP_085891081.1 or WP_085892576.1.

Tyrosine metabolism
- 2-Hydroxyhepta-2-4-dienedioate ⇌ 2-Oxohept-3-ene-1,7-dioate in the cytosol. 2-hydroxyhepta-2,4-diene-1,7-dioate isomerase, encoded by WP_085891902.1 or WP_085893360.1.
- H2O + 2-Oxohept-3-ene-1,7-dioate → 2,4-Dihydroxyhept-2-enedioate in the cytosol. 2-oxo-hept-3-ene-1,7-dioate hydratase (EC 4.2.1.-), no gene assigned.

Terpenoid backbone biosynthesis
- Hydroxymethylglutaryl CoA → Acetoacetate + Acetyl-CoA in the cytosol. Hydroxymethylglutaryl-CoA lyase (EC 4.1.3.4), encoded by WP_085891865.1.

Channel-type facilitator
- Potassium [cytosol] + H+ [extracellular space] → H+ [cytosol] + Potassium [extracellular space]. Potassium transport out via proton antiport, encoded by WP_085893132.1 or WP_085893133.1 or WP_085893134.1 or WP_085893136.1 or WP_085893137.1.

Inositol phosphate metabolism
- D-Glucose 6-phosphate → 1D-myo-Inositol 1-phosphate in the cytosol. Myo Inositol 1 phosphate synthase (EC 5.5.1.4), encoded by WP_085892354.1.

1 2 Propanediol Catabolism
- CoA + NAD+ + Propanal ⇌ H+ + NADH + Propanoyl-CoA in the cytosol. Methylmalonate-semialdehyde dehydrogenase (propanol) (EC 1.2.1.87), encoded by WP_085890413.1.

Inositol Metabolism
- CoA + Malonate semialdehyde + NAD+ → Acetyl-CoA + CO2 + NADH in the cytosol. Methylmalonate-semialdehyde dehydrogenase (malonic semialdehyde) (EC 1.2.1.27), encoded by WP_085890413.1.

Energy Metabolism
- 3 H+ [cytosol] + NADH [cytosol] + Ubiquinone [cytosol] → NAD+ [cytosol] + 2 H+ [extracellular space] + Ubiquinol [cytosol]. NADH dehydrogenase, encoded by WP_085891664.1.
- FADH2 + Ubiquinone → FAD + Ubiquinol in the cytosol. Succinate dehydrogenase cytochrome b, encoded by WP_085892781.1.

Other
- H+ + Ammonia ⇌ Ammonium in the cytosol. Ammomnium proton dissociation, spontaneous (no gene).

Biomass and maintenance functions
- ATP + H2O → ADP + H+ + Phosphate in the cytosol. Nucleoside-triphosphatase (ATP) (EC 3.6.4.9), encoded by WP_085892256.1 or WP_085892371.1.
- ATP + H2O → ADP + H+ + Phosphate in the cytosol. ATP maintenance requirement (EC 3.6.1.15, 3.6.1.3, 3.6.1.5), spontaneous (no gene).

Gluconeogenesis
- H+ + Pyruvate + Lipoamide → CO2 + S-Acetyldihydrolipoamide in the cytosol. Pyruvate dehydrogenase (lipoamide) (EC 1.2.4.1), encoded by WP_085890401.1.
- CoA + S-Acetyldihydrolipoamide ⇌ Acetyl-CoA + Dihydrolipoamide in the cytosol. Pyruvate dehydrogenase (dihydrolipoamide) reversible (EC 2.3.1.12), no gene assigned.

Phenylalanine metabolism
- H+ + L-Phenylalanine → CO2 + Phenethylamine in the cytosol. L-Phenylalanine carboxy-lyase (EC 4.1.1.53), encoded by WP_085890720.1.
- H2O + O2 + Phenethylamine → Hydrogen peroxide + Ammonium + Phenylacetaldehyde in the cytosol. Phenethylamine oxidase (EC 1.4.3.6), no gene assigned.

Respiration
- ATP + Diphosphate → ADP + Inorganic triphosphate in the cytosol. Polyphosphate kinase, encoded by WP_085892061.1 or WP_085893738.1.
- ATP + Phosphate → ADP + Diphosphate in the cytosol. Polyphosphate kinase, encoded by WP_085892061.1.

Vitamin B6 metabolism
- O2 + Pyridoxine → Hydrogen peroxide + Pyridoxal in the cytosol. Pyridoxine oxidase (EC 1.4.3.5), encoded by WP_085890836.1.

Pyridoxine Metabolism
- 2 Hydrogen peroxide + Pyridoxamine → 2 H2O + Ammonium + 0.5 O2 + Pyridoxal in the cytosol. Pyridoxal oxidase (EC 1.4.3.5), encoded by WP_085890836.1.

PEP-dependent transporter
- Phosphoenolpyruvate [cytosol] + D-Sorbitol [extracellular space] → Pyruvate [cytosol] + D-Sorbitol 6-phosphate [cytosol]. D-sorbitol transport via PEP:Pyr PTS, no gene assigned.

Alanine, aspartate and glutamate metabolism
- Pyruvate + L-Serine ⇌ L-Alanine + Hydroxypyruvate in the cytosol. Serine-pyruvate aminotransferase (EC 2.6.1.51), encoded by WP_085891315.1 or WP_085891968.1.

Oxidoreduction of electron transfer metabolites
- H+ + NADPH + Succinyl-CoA ⇌ CoA + NADP+ + Succinic semialdehyde in the cytosol. Succinyl-coA reductase (NADPH) (EC 1.2.1.76), encoded by WP_085893252.1.

SUCC transport
- ATP [cytosol] + H2O [cytosol] + Succinate [extracellular space] → ADP [cytosol] + H+ [cytosol] + Phosphate [cytosol] + Succinate [cytosol]. Succinate transport via ABC system, encoded by WP_085891267.1.

Cofactor and Prosthetic Group Metabolism
- Hydrogen peroxide + Reduced thioredoxin → 2 H2O + Oxidized thioredoxin in the cytosol. Hydrogen peroxide reductase (thioredoxin) (EC 1.11.1.16), encoded by (WP_085890392.1 and WP_085890911.1) or (WP_085890392.1 and WP_085892434.1).

ATP-driven transport
- ATP [cytosol] + H2O [cytosol] + L-Threonine [extracellular space] → ADP [cytosol] + H+ [cytosol] + Phosphate [cytosol] + L-Threonine [cytosol]. L-threonine transport via ABC system, encoded by WP_085890803.1 and WP_085891403.1 and WP_085892710.1 and WP_085892728.1 and WP_085892729.1.

Nucleotide interconversion
- DUMP + Reduced FMN + 5,10-Methylenetetrahydrofolate → DTMP + FMN + 5,6,7,8-Tetrahydrofolate in the cytosol. TMDSf (EC 2.1.1.45), no gene assigned.

Tryptophan metabolism
- 2-Oxoglutarate + L-Tryptophan ⇌ L-Glutamate + Indolepyruvate in the cytosol. Tryptophan transaminase (EC 2.6.1.27), encoded by WP_085890840.1 or WP_085891323.1 or WP_085891436.1 or WP_085892522.1 or WP_085893936.1.

UREA CYCLE
- 2 H+ + H2O + Urea → CO2 + 2 Ammonium in the cytosol. Urease (EC 3.5.1.5), encoded by (WP_085893678.1 and WP_085893679.1 and WP_085893680.1) or (WP_085893678.1 and WP_085893679.1 and WP_085893680.1 and WP_085893681.1 and WP_085893682.1 and WP_085893778.1 and WP_085893779.1).